DUMP biosynthesis in Ustilago hordei

Class: Pyrimidine metabolism. Proteins placed by automatic annotation (unreviewed entries).

Sub-pathway: dUMP from dCTP (dUTP route)
Step 2 of 2: dUTP diphosphatase (EC 3.6.1.23). Genes: UHOR_04587 (I2FZZ7)
  dUTP + H2O = dUMP + diphosphate + H(+) [RHEA:10248]
